Riboflavin biosynthesis in Methylogaea oryzae

Class: Cofactor biosynthesis. Proteins placed by automatic annotation (unreviewed entries).

Sub-pathway: 2-hydroxy-3-oxobutyl phosphate from D-ribulose 5-phosphate
Step 1 of 1: 3,4-dihydroxy-2-butanone-4-phosphate synthase (EC 4.1.99.12). Genes: ribB (MoryE10_12770, A0A8D4VN63)
  D-ribulose 5-phosphate = (2S)-2-hydroxy-3-oxobutyl phosphate + formate + H(+) [RHEA:18457]

Sub-pathway: riboflavin from 2-hydroxy-3-oxobutyl phosphate and 5-amino-6-(D-ribitylamino)uracil
Step 1 of 2: 6,7-dimethyl-8-ribityllumazine synthase (EC 2.5.1.78). Genes: ribH (MoryE10_12780, A0A8D4VNC6)
  (2S)-2-hydroxy-3-oxobutyl phosphate + 5-amino-6-(D-ribitylamino)uracil = 6,7-dimethyl-8-(1-D-ribityl)lumazine + phosphate + 2 H2O + H(+) [RHEA:26152]
